3,5-dimethoxytoluene biosynthesis

Organism: Cannabis sativa Purple Kush
Source: Csativa_pkCyc enzyme list, placed on PMN pathways by enzyme name (computationally predicted pathway/genome database)

Steps:
1. S-adenosyl-L-methionine + orcinol => H+ + 3-methoxy 5 hydroxytoluene + S-adenosyl-L-homocysteine (EC 2.1.1.6; RXN-9017)
   enzyme: orcinol O-methyltransferase, encoded by PK10819.1, PK23308.1, PK27154.1, PK17162.1, PK19482.1, PK19715.1
2. S-adenosyl-L-methionine + 3-methoxy 5 hydroxytoluene => H+ + 3,5-dimethoxytoluene + S-adenosyl-L-homocysteine (EC 2.1.1.-; RXN-9018)
   enzyme: 3-methoxy-5-hydroxytoluene O-methyltransferase, encoded by PK10819.1, PK23308.1, PK27154.1, PK17162.1, PK19715.1

Genes (6): PK10819.1, PK23308.1, PK27154.1, PK17162.1, PK19482.1, PK19715.1

Identifier: PWY-7076
Synonyms: DMT biosynthesis
Pathway class: Aromatic Compound Biosynthesis; Aroma Compound Biosynthesis
Expected taxonomic range: Spermatophyta
Expected taxonomic range: Spermatophyta
References: PMID 12123815, 16233496, 12177504, 16361520, 18413608

Summary (from the reference record of this pathway):
Research in floral scent has been intensified over the last few decades indicating its importance for biological (pollination, defense), economical (perfume) and breeding (ornamental plants) purposes. Currently, 1719 volatile compounds involved in emitting floral scent comprising 991 species from 90 families and 38 orders have been listed. Amongst them roses with more than 25.000 cultivars make up an important part and research on scent, color and durability has shed some light on the biosynthesis of the main scents found in roses [PMID 12123815] [PMID 16233496] [PMID 12177504]. Modern roses have been derived from European and Chinese roses, all of them being different in the chemical compounds they emit as scent. Chinese roses produce aromatic compounds such as 3,5-dimethoxytoluene (DMT) (this pathway) and 1,3,5-trimethoxybenzene (TMB) (see 1,3,5-trimethoxybenzene biosynthesis) whereas European roses predominantly emit 2-phenylethanol (see phenylethanol biosynthesis) and monoterpenes. In modern roses as a result of a long and intensive history of breeding, both 1,3,5-trimethoxybenzene and 3,5-dimethoxytoluene occur emanating the typical "tea aroma' scent [PMID 16361520] [PMID 18413608]. A number of O-methyltransferases have been identified which catalyze in vitro the two steps of the DMT pathway. It has been demonstrated that in dependence of the availability of substrates the orcinol O-methyltransferases (OOMT's) carry out steps in both DMT- and 1,3,5-trimethoxybenzene biosynthesis which underlines their enzymatic multifunctionality. Based upon the different catalytic properties of OOMT1 and OOMT2 from Rose x hybrid [PMID 12177504] the sequential methylation of orcinol to 3,5-dimethoxytoluene could be demonstrated. Interestingly, only a single amino acid polymorphism in the phenolic substrate binding site seems to be responsible for the different catalytic efficiency of OMT1 and OMT2 towards their preferred substrates [PMID 18413608]. Other orcinol O-methyltransferases were involved in the formation of 3-methoxy-5-hydroxytoluene (this pathway) as well as in the formation of 3,5-dimethoxyphenol (see 1,3,5-trimethoxybenzene biosynthesis) [PMID 12123815] indicating their possible involvement in both pathways.
